Aromatic Compounds Degradation, B Ketoadipate pathway in Desulfuribacillus alkaliarsenatis AHT28
Subsystem of EMBL GEMs Desulfuribacillus alkaliarsenatis AHT28, a genome-scale metabolic model of Desulfuribacillus alkaliarsenatis AHT28. It holds 5 reactions and 1 gene.
The model file names no subsystems; reactions are grouped by the subsystem or pathway that their identifiers have in BiGG, VMH, KEGG or MetaCyc, so a group may be only a fragment of its pathway.

- 3-Dehydroshikimate => H2O + 3,4-Dihydroxybenzoate in the cytosol. Dehydroshikimate dehydratase (EC 4.2.1.118), no gene assigned.
- O2 + 3,4-Dihydroxybenzoate => 2 H+ + Cis,cis-Butadiene-1,2,4-tricarboxylate in the cytosol. Protocatechuate 3 4 dioxygenase (EC 1.13.11.3), no gene assigned.
- H+ + Cis,cis-Butadiene-1,2,4-tricarboxylate => 4-Carboxymuconolactone in the cytosol. MUCCY kt (EC 5.5.1.2), no gene assigned.
- H+ + 4-Carboxymuconolactone => CO2 + 5-Oxo-4,5-dihydrofuran-2-acetate in the cytosol. 4CMLCL kt (EC 4.1.1.44), no gene assigned.
- H2O + 5-Oxo-4,5-dihydrofuran-2-acetate => H+ + 3-Oxoadipate in the cytosol. 3-oxoadipate enol-lactone hydrolase (EC 3.1.1.24), encoded by WP_069643088.1.